Cell division > DNA replication > telomere replication
Zea mays, MapMan bin assignment (MapMan store resource 537)

Identifier: 13.1.5
Parent bin: Cell division > DNA replication
Child terms with annotated genes: Cell division > DNA replication > telomere replication > telomerase ribonucleoprotein complex (4); Cell division > DNA replication > telomere replication > telomere integrity maintenance complex (3); Cell division > DNA replication > telomere replication > telomeric dsDNA-binding protein (11)

Cell division > DNA replication > telomere replication > telomerase ribonucleoprotein complex (4):
LOC732781, LOC100191403, LOC100273977, LOC100273602

Cell division > DNA replication > telomere replication > telomere integrity maintenance complex (3):
- LOC100278468 (uncharacterized LOC100278468)
- LOC100285101 (OB-fold nucleic acid binding domain containing protein)
- LOC100304248 (uncharacterized LOC100304248)

Cell division > DNA replication > telomere replication > telomeric dsDNA-binding protein (11):
- LOC103625712 (TRF-like 10)
- LOC542534 (initiator-binding protein 2)
- LOC542426 (initiator binding protein)
- LOC103626481 (uncharacterized LOC103626481)
- LOC100383302 (uncharacterized LOC100383302)
- LOC100382037 (uncharacterized LOC100382037)
- LOC103625700 (TRF-like 10)
- LOC100382581 (uncharacterized LOC100382581)
- Zm00001d025679
- Zm00001d013827
- LOC542591 (terminal acidic SANT 1)
